Organism: Quercus suber
Source: CorkoakCyc enzyme list, placed on PMN pathways by enzyme name (computationally predicted pathway/genome database)

Steps:
1. 2 (2E,6E)-farnesyl diphosphate + NAD(P)H + H+ <=> squalene + 2 diphosphate + NAD(P)+ (EC 2.5.1.21)
   enzyme: squalene synthase, encoded by LOC111989829, LOC112020482, LOC112030281, LOC112030524, LOC112035919, LOC112001025
2. squalene + dioxygen + a reduced [NADPH-hemoprotein reductase] => (3S)-2,3-epoxy-2,3-dihydrosqualene + H2O + an oxidized [NADPH-hemoprotein reductase] (EC 1.14.14.17)
   enzyme: squalene,NADPH:oxygen oxidoreductase (2,3-epoxidizing), encoded by LOC111989595, LOC111989596, LOC111990047, LOC111990232, LOC112011091, LOC111985237

Genes (12): LOC111989829, LOC112020482, LOC112030281, LOC112030524, LOC112035919, LOC112001025, LOC111989595, LOC111989596, LOC111990047, LOC111990232, LOC112011091, LOC111985237

The pathway described above is: epoxysqualene biosynthesis

Identifier: PWY-5670
Pathway class: Fatty Acid and Lipid Biosynthesis; Triterpenoid Biosynthesis
Part of: plant sterol biosynthesis II; phytosterol biosynthesis (plants)
Linked pathways: (2E,6E)-farnesyl diphosphate -> trans, trans-farnesyl diphosphate biosynthesis
Evidence in the reference record: computational

Summary (from the reference record of this pathway):
squalene is a naturally occurring polyprenyl compound primarily known for its key role as an intermediate in sterol biosynthesis. The name originates from the scientific name for the shark (Squalus spp.), since shark liver oil is considered the richest source of squalene. However, squalene is abundant in many plant oils, including olive oil, palm oil, wheat-germ oil, amaranth oil, and rice bran oil. Squalene is structurally similar to β-carotene, and is produced in two steps from two molecules of (2E,6E)-farnesyl diphosphate which are joined and reduced by the enzyme squalene synthase. After its biosynthesis, squalene can be transported to other areas of the body for incorporation into tissues (in humans, about 60 percent of dietary squalene is absorbed and transported in serum to be distributed ubiquitously in different tissues, with the greatest concentration in the skin [PMID 9988781]) or it can be further metabolized by the enzyme squalene monooxygenase, generating (3S)-2,3-epoxy-2,3-dihydrosqualene. The fate of (3S)-2,3-epoxy-2,3-dihydrosqualene is different in different organisms. In animals and fungi it is substrate for lanosterol synthase, an enzyme that generates lanosterol, a main gateway for the synthesis of all other sterols in these organisms, including cholesterol (see cholesterol biosynthesis I). In plants (3S)-2,3-epoxy-2,3-dihydrosqualene is processed by cycloartenol synthase, which generates cycloartenol. This compound is then converted to many different sterol compounds (see phytosterol biosynthesis (plants)). Sterol biosynthesis by prokaryotic organisms is very rare. However, steroid precursors including lanosterol and cycloartenol were isolated from several prokaryotes, including Stigmatella aurantiaca [PMID 12519197], Nannocystis exedens, Gemmata obscuriglobus [PMID 14660793] and Methylosphaera hansonii [PMID 10802170]. In addtions, genes encoding the enzymes sqalene epoxidase and lanosterol synthase have been cloned from Methylococcus capsulatus [PMID 17928701].
